# signalling > receptor kinases > RKF3 like;protein > postranslational modification > kinase > receptor like cytoplasmatic kinase VII;protein > postranslational modification

Organism: Chlamydomonas reinhardtii
Source: MapMan bin assignment (MapMan 3, JGI v5.5)

signalling > receptor kinases > RKF3 like;protein > postranslational modification > kinase > receptor like cytoplasmatic kinase VII;protein > postranslational modification > kinase (1):
CHLRE_12g545950v5

Parent bin: signalling > receptor kinases > RKF3 like;protein > postranslational modification > kinase > receptor like cytoplasmatic kinase VII;protein
Child terms with annotated genes: signalling > receptor kinases > RKF3 like;protein > postranslational modification > kinase > receptor like cytoplasmatic kinase VII;protein > postranslational modification > kinase (1)
